Coenzyme A biosynthesis in Corynebacterium tapiri

Class: Cofactor biosynthesis. Proteins placed by automatic annotation (unreviewed entries).

Sub-pathway: CoA from (R)-pantothenate
Step 1 of 5: pantothenate kinase (EC 2.7.1.33). Genes: coaA (FHE74_00685, A0A5C4U7F1)
  (R)-pantothenate + ATP = (R)-4'-phosphopantothenate + ADP + H(+) [RHEA:16373]
Step 3 of 5: phosphopantothenoylcysteine decarboxylase (EC 4.1.1.36); phosphopantothenate--cysteine ligase (CTP) (EC 6.3.2.5). Genes: coaBC (FHE74_05495, A0A5C4U494)
  N-[(R)-4-phosphopantothenoyl]-L-cysteine + H(+) = (R)-4'-phosphopantetheine + CO2 [RHEA:16793]
  (R)-4'-phosphopantothenate + L-cysteine + CTP = N-[(R)-4-phosphopantothenoyl]-L-cysteine + CMP + diphosphate + H(+) [RHEA:19397]
Step 4 of 5: pantetheine-phosphate adenylyltransferase (EC 2.7.7.3). Genes: coaD (FHE74_01950, A0A5C4U811)
  (R)-4'-phosphopantetheine + ATP + H(+) = 3'-dephospho-CoA + diphosphate [RHEA:19801]
Step 5 of 5: dephospho-CoA kinase (EC 2.7.1.24). Genes: coaE (FHE74_02015, A0A5C4U6D5)
  3'-dephospho-CoA + ATP = ADP + CoA + H(+) [RHEA:18245]
